Transport, Inner Membrane in Pseudonocardia autotrophica DSM 43083
Subsystem of EMBL GEMs Pseudonocardia autotrophica DSM 43083, a genome-scale metabolic model of Pseudonocardia autotrophica DSM 43083. It holds 150 reactions and 81 genes.
The model file names no subsystems; reactions are grouped by the subsystem or pathway that their identifiers have in BiGG, VMH, KEGG or MetaCyc, so a group may be only a fragment of its pathway.

- 1,2-Diacyl-sn-glycerol (dihexadecanoyl, n-C16:0) [periplasm] → 1,2-Diacyl-sn-glycerol (dihexadecanoyl, n-C16:0) [cytosol]. 1,2 diacylglycerol transport via flipping (periplasm to cytoplasm, n-C16:0), no gene assigned.
- 1,3-Propanediol [periplasm] ⇌ 1,3-Propanediol [cytosol]. 1,3-propanediol transporter (facilitated diffusion, periplasm), no gene assigned.
- 2-dodecanoyl-sn-glycerol 3-phosphate [periplasm] → 2-dodecanoyl-sn-glycerol 3-phosphate [cytosol]. 2-Acyl-sn-glycero-3-phosphatidate (n-C12:0) transporter via facilitated diffusion (periplasm), no gene assigned.
- 2-tetradecanoyl-sn-glycerol 3-phosphate [periplasm] → 2-tetradecanoyl-sn-glycerol 3-phosphate [cytosol]. 2-Acyl-sn-glycero-3-phosphatidate (n-C14:0) transporter via facilitated diffusion (periplasm), no gene assigned.
- 2-tetradec-7-enoyl-sn-glycerol 3-phosphate [periplasm] → 2-tetradec-7-enoyl-sn-glycerol 3-phosphate [cytosol]. 2-Acyl-sn-glycero-3-phosphatidate (n-C14:1) transporter via facilitated diffusion (periplasm), no gene assigned.
- 2-hexadec-9-enoyl-sn-glycerol 3-phosphate [periplasm] → 2-hexadec-9-enoyl-sn-glycerol 3-phosphate [cytosol]. 2-Acyl-sn-glycero-3-phosphatidate (n-C16:1) transporter via facilitated diffusion (periplasm), no gene assigned.
- 2-octadec-11-enoyl-sn-glycerol 3-phosphate [periplasm] → 2-octadec-11-enoyl-sn-glycerol 3-phosphate [cytosol]. 2-Acyl-sn-glycero-3-phosphatidate (n-C18:1) transporter via facilitated diffusion (periplasm), no gene assigned.
- 2-Acyl-sn-glycero-3-phosphoethanolamine (n-C12:0) [periplasm] → 2-Acyl-sn-glycero-3-phosphoethanolamine (n-C12:0) [cytosol]. 2-Acyl-sn-glycero-3-phosphoethanolamine (n-C12:0) transporter via facilitated diffusion (periplasm), no gene assigned.
- 2-Acyl-sn-glycero-3-phosphoethanolamine (n-C14:0) [periplasm] → 2-Acyl-sn-glycero-3-phosphoethanolamine (n-C14:0) [cytosol]. 2-Acyl-sn-glycero-3-phosphoethanolamine (n-C14:0) transporter via facilitated diffusion (periplasm), no gene assigned.
- 2-Acyl-sn-glycero-3-phosphoethanolamine (n-C14:1) [periplasm] → 2-Acyl-sn-glycero-3-phosphoethanolamine (n-C14:1) [cytosol]. 2-Acyl-sn-glycero-3-phosphoethanolamine (n-C14:1) transporter via facilitated diffusion (periplasm), no gene assigned.
- 2-Acyl-sn-glycero-3-phosphoethanolamine (n-C16:0) [periplasm] → 2-Acyl-sn-glycero-3-phosphoethanolamine (n-C16:0) [cytosol]. 2-Acyl-sn-glycero-3-phosphoethanolamine (n-C16:0) transporter via facilitated diffusion (periplasm), no gene assigned.
- 2-Acyl-sn-glycero-3-phosphoethanolamine (n-C16:1) [periplasm] → 2-Acyl-sn-glycero-3-phosphoethanolamine (n-C16:1) [cytosol]. 2-Acyl-sn-glycero-3-phosphoethanolamine (n-C16:1) transporter via facilitated diffusion (periplasm), no gene assigned.
- 2-Acyl-sn-glycero-3-phosphoethanolamine (n-C18:0) [periplasm] → 2-Acyl-sn-glycero-3-phosphoethanolamine (n-C18:0) [cytosol]. 2-Acyl-sn-glycero-3-phosphoethanolamine (n-C18:0) transporter via facilitated diffusion (periplasm), no gene assigned.
- 2-Acyl-sn-glycero-3-phosphoethanolamine (n-C18:1) [periplasm] → 2-Acyl-sn-glycero-3-phosphoethanolamine (n-C18:1) [cytosol]. 2-Acyl-sn-glycero-3-phosphoethanolamine (n-C18:1) transporter via facilitated diffusion (periplasm), no gene assigned.
- 2-Acyl-sn-glycero-3-phosphoglycerol (n-C12:0) [periplasm] → 2-Acyl-sn-glycero-3-phosphoglycerol (n-C12:0) [cytosol]. 2-Acyl-sn-glycero-3-phosphoglycerol (n-C12:0) transporter via facilitated diffusion (periplasm), no gene assigned.
- 2-Acyl-sn-glycero-3-phosphoglycerol (n-C14:0) [periplasm] → 2-Acyl-sn-glycero-3-phosphoglycerol (n-C14:0) [cytosol]. 2-Acyl-sn-glycero-3-phosphoglycerol (n-C14:0) transporter via facilitated diffusion (periplasm), no gene assigned.
- 2-Acyl-sn-glycero-3-phosphoglycerol (n-C14:1) [periplasm] → 2-Acyl-sn-glycero-3-phosphoglycerol (n-C14:1) [cytosol]. 2-Acyl-sn-glycero-3-phosphoglycerol (n-C14:1) transporter via facilitated diffusion (periplasm), no gene assigned.
- 2-Acyl-sn-glycero-3-phosphoglycerol (n-C16:0) [periplasm] → 2-Acyl-sn-glycero-3-phosphoglycerol (n-C16:0) [cytosol]. 2-Acyl-sn-glycero-3-phosphoglycerol (n-C16:0) transporter via facilitated diffusion (periplasm), no gene assigned.
- 2-Acyl-sn-glycero-3-phosphoglycerol (n-C16:1) [periplasm] → 2-Acyl-sn-glycero-3-phosphoglycerol (n-C16:1) [cytosol]. 2-Acyl-sn-glycero-3-phosphoglycerol (n-C16:1) transporter via facilitated diffusion (periplasm), no gene assigned.
- 2-Acyl-sn-glycero-3-phosphoglycerol (n-C18:0) [periplasm] → 2-Acyl-sn-glycero-3-phosphoglycerol (n-C18:0) [cytosol]. 2-Acyl-sn-glycero-3-phosphoglycerol (n-C18:0) transporter via facilitated diffusion (periplasm), no gene assigned.
- 2-Acyl-sn-glycero-3-phosphoglycerol (n-C18:1) [periplasm] → 2-Acyl-sn-glycero-3-phosphoglycerol (n-C18:1) [cytosol]. 2-Acyl-sn-glycero-3-phosphoglycerol (n-C18:1) transporter via facilitated diffusion (periplasm), no gene assigned.
- H+ [periplasm] + 4-Hydroxyphenylacetate [periplasm] → H+ [cytosol] + 4-Hydroxyphenylacetate [cytosol]. 4 hydroxyphenylacetate transport in via proton symport periplasm, encoded by WP_073574214.1 or WP_073577230.1 or WP_073578301.1 or WP_083658462.1.
- H+ [periplasm] + 4-Hydroxy-L-threonine [periplasm] ⇌ 4-Hydroxy-L-threonine [cytosol] + H+ [cytosol]. 4-hydroxy-L-threonine transport, no gene assigned.
- 4-Aminobutanoate [periplasm] + H+ [periplasm] → 4-Aminobutanoate [cytosol] + H+ [cytosol]. 4-aminobutyrate transport in via proton symport (periplasm), encoded by WP_073576582.1.
- Phosphoenolpyruvate [cytosol] + N-Acetyl-D-glucosamine [periplasm] → N-Acetyl-D-glucosamine 6-phosphate [cytosol] + Pyruvate [cytosol]. N-Acetyl-D-glucosamine transport via PEP:Pyr PTS  (periplasm), encoded by WP_073578206.1 and WP_073578302.1.
- H+ [periplasm] + Pyruvate [periplasm] ⇌ H+ [cytosol] + Pyruvate [cytosol]. Pyruvate reversible transport via proton symport (periplasm), encoded by WP_073573759.1.
- Acetate [periplasm] + H+ [periplasm] ⇌ Acetate [cytosol] + H+ [cytosol]. Acetate reversible transport via proton symport (periplasm), encoded by WP_073573759.1 or WP_073578126.1.
- Acetate [periplasm] + Sodium [periplasm] ⇌ Acetate [cytosol] + Sodium [cytosol]. Na+/Acetate symport (periplasm), encoded by WP_073573759.1 or WP_073578337.1.
- 2-Oxoglutarate [periplasm] + H+ [periplasm] ⇌ 2-Oxoglutarate [cytosol] + H+ [cytosol]. 2-oxoglutarate reversible transport via symport (periplasm), encoded by WP_073574584.1.
- ATP [cytosol] + H2O [cytosol] + D-Alanyl-D-alanine [periplasm] → ADP [cytosol] + D-Alanyl-D-alanine [cytosol] + H+ [cytosol] + Phosphate [cytosol]. D-alanyl-D-alanine (DalaDala) transport via ABC system (periplasm), encoded by (WP_073574471.1 and WP_073574472.1 and WP_073574518.1 and WP_073575755.1 and WP_073575756.1) or (WP_073574471.1 and WP_073574472.1 and WP_073575755.1 and WP_073575756.1 and WP_073577728.1) or (WP_073574472.1 and WP_073574518.1 and WP_073575755.1 and WP_073575756.1 and WP_073575758.1) or (WP_073574472.1 and WP_073574518.1 and WP_073575755.1 and WP_073575756.1 and WP_073577729.1).
- Allantoin [periplasm] + H+ [periplasm] ⇌ Allantoin [cytosol] + H+ [cytosol]. Allantoin transport in via proton symport (periplasm), encoded by WP_083658508.1.
- Arsenite [cytosol] + Sodium [periplasm] → Sodium [cytosol] + Arsenite [periplasm]. Arsenite transporter via sodium antiport (periplasm), encoded by WP_073575143.1.
- Arsenite [cytosol] + ATP [cytosol] + H2O [cytosol] → ADP [cytosol] + H+ [cytosol] + Phosphate [cytosol] + Arsenite [periplasm]. Arsenite efflux via ATP hydrolysis (periplasm) (EC 3.6.3.16), encoded by WP_083658912.1.
- L-Aspartate [periplasm] + 2 H+ [periplasm] → L-Aspartate [cytosol] + 2 H+ [cytosol]. Aspartate transport via proton symport (2 H) (periplasm), encoded by WP_073578126.1.
- L-Aspartate [periplasm] + H+ [periplasm] → L-Aspartate [cytosol] + H+ [cytosol]. L-aspartate transport in via proton symport (periplasm), encoded by WP_073575877.1.
- ATP [cytosol] + H2O [cytosol] + Butanesulfonate [periplasm] → ADP [cytosol] + Butanesulfonate [cytosol] + H+ [cytosol] + Phosphate [cytosol]. Butanesulfonate transport via ABC system (periplasm), encoded by (WP_073574349.1 and WP_073574351.1 and WP_073577038.1) or (WP_073574352.1 and WP_073574353.1 and WP_083658087.1).
- Butyrate (n-C4:0) [periplasm] + H+ [periplasm] ⇌ Butyrate (n-C4:0) [cytosol] + H+ [cytosol]. Butyrate transport via proton symport, reversible (periplasm), encoded by WP_073573759.1.
- Butyrate (n-C4:0) [periplasm] + Sodium [periplasm] → Butyrate (n-C4:0) [cytosol] + Sodium [cytosol]. Butyrate transport via sodium symport (periplasm), encoded by WP_073573759.1.
- H+ [periplasm] + Benzoate [periplasm] → H+ [cytosol] + Benzoate [cytosol]. Benzoate transport in via proton symport (periplasm), encoded by WP_073578126.1 or WP_083659168.1.
- ATP [cytosol] + H2O [cytosol] + Cys-Gly [periplasm] → ADP [cytosol] + Cys-Gly [cytosol] + H+ [cytosol] + Phosphate [cytosol]. L-Cysteinylglycine (Cys-Gly) transport via ABC system (periplasm), encoded by (WP_073574471.1 and WP_073574472.1 and WP_073574518.1 and WP_073575755.1 and WP_073575756.1) or (WP_073574471.1 and WP_073574472.1 and WP_073575755.1 and WP_073575756.1 and WP_073577728.1) or (WP_073574472.1 and WP_073574518.1 and WP_073575755.1 and WP_073575756.1 and WP_073575758.1) or (WP_073574472.1 and WP_073574518.1 and WP_073575755.1 and WP_073575756.1 and WP_073577729.1).
- ATP [cytosol] + H2O [cytosol] + Choline [periplasm] → ADP [cytosol] + Choline [cytosol] + H+ [cytosol] + Phosphate [cytosol]. Choline transport via ABC system (periplasm), encoded by WP_073575475.1 and WP_073575533.1 and WP_073577167.1.
- Choline [periplasm] + H+ [periplasm] → Choline [cytosol] + H+ [cytosol]. Choline transport via proton symport (periplasm), encoded by WP_083658940.1.
- ATP [cytosol] + H2O [cytosol] + L-Carnitine [periplasm] → ADP [cytosol] + L-Carnitine [cytosol] + H+ [cytosol] + Phosphate [cytosol]. L-carnitine transport via ABC system (periplasm), encoded by WP_073575475.1 and WP_073575533.1 and WP_073577167.1.
- L-Carnitine [periplasm] + H+ [periplasm] ⇌ L-Carnitine [cytosol] + H+ [cytosol]. L-carnitine outward transport (H+ antiport), encoded by WP_083658671.1.
- D-Carnitine [periplasm] + H+ [periplasm] ⇌ D-Carnitine [cytosol] + H+ [cytosol]. D-carnitine outward transport (H+ antiport), encoded by WP_083658671.1.
- ATP [cytosol] + H2O [cytosol] + Crotonobetaine [periplasm] → ADP [cytosol] + Crotonobetaine [cytosol] + H+ [cytosol] + Phosphate [cytosol]. Crotonobetaine transport via ABC system (periplasm), no gene assigned.
- Crotonobetaine [periplasm] + H+ [periplasm] ⇌ Crotonobetaine [cytosol] + H+ [cytosol]. Cronobetaine outward transport (H+ antiport), encoded by WP_083658671.1.
- D-Alanine [periplasm] + H+ [periplasm] → D-Alanine [cytosol] + H+ [cytosol]. D-alanine transport in via proton symport (periplasm), no gene assigned.
- H+ [periplasm] + D Arabinose [cytosol] → H+ [cytosol] + D Arabinose [periplasm]. D-arabinose transport via proton antiport (periplasm), encoded by WP_073577588.1 or WP_073578287.1.
- H+ [periplasm] + D-Lactate [periplasm] ⇌ H+ [cytosol] + D-Lactate [cytosol]. D-lactate transport via proton symport (periplasm), encoded by WP_073577060.1.
- H+ [periplasm] + 1-deoxy-D-xylulose [periplasm] → 1-deoxy-D-xylulose [cytosol] + H+ [cytosol]. 1-deoxy-d-xyluose transport, no gene assigned.
- ATP [cytosol] + H2O [cytosol] + Ethanesulfonate [periplasm] → ADP [cytosol] + Ethanesulfonate [cytosol] + H+ [cytosol] + Phosphate [cytosol]. Ethanesulfonate transport via ABC system (periplasm), encoded by (WP_073574349.1 and WP_073574351.1 and WP_073577038.1) or (WP_073574352.1 and WP_073574353.1 and WP_083658087.1).
- GTP [cytosol] + H2O [cytosol] + Fe3+ [periplasm] → Fe3+ [cytosol] + GDP [cytosol] + H+ [cytosol] + Phosphate [cytosol]. Iron (III) transport via ABC system (GTP) (periplasm), encoded by WP_073577430.1.
- ATP [cytosol] + Enterochelin [cytosol] + H2O [cytosol] → ADP [cytosol] + H+ [cytosol] + Phosphate [cytosol] + Enterochelin [periplasm]. Enterochelin transport2 via ABC system periplasm, encoded by WP_083659176.1.
- Enterochelin [cytosol] + H+ [periplasm] → H+ [cytosol] + Enterochelin [periplasm]. Enterochelin transport (secretion), encoded by WP_073577933.1.
- Ferulate [periplasm] ⇌ Ferulate [cytosol]. Ferulate transport via diffusion   periplasm, no gene assigned.
- Formamide [cytosol] ⇌ Formamide [periplasm]. Formamide transport, no gene assigned.
- Phosphoenolpyruvate [cytosol] + D-Fructose [periplasm] → D-Fructose 1-phosphate [cytosol] + Pyruvate [cytosol]. D-fructose transport via PEP:Pyr PTS (periplasm), encoded by WP_062398519.1 and WP_073576801.1 and WP_073578302.1.
- Fumarate [periplasm] + 2 H+ [periplasm] → Fumarate [cytosol] + 2 H+ [cytosol]. Fumarate transport via proton symport (2 H) (periplasm), encoded by WP_073578126.1.
- D-Galactose [periplasm] + H+ [periplasm] → D-Galactose [cytosol] + H+ [cytosol]. D-galactose transport in via proton symport (periplasm), encoded by WP_073575542.1.
- D-Gluconate [periplasm] + H+ [periplasm] ⇌ D-Gluconate [cytosol] + H+ [cytosol]. D-gluconate transport via proton symport, reversible (periplasm), encoded by WP_073575240.1 or WP_073578399.1.
- D-Glucose [periplasm] + H+ [periplasm] → D-Glucose [cytosol] + H+ [cytosol]. D-glucose transport in via proton symport (periplasm), encoded by WP_073575542.1.
- D-Glucuronate [periplasm] + H+ [periplasm] ⇌ D-Glucuronate [cytosol] + H+ [cytosol]. D-glucuronate transport via proton symport, reversible (periplasm), encoded by WP_073577259.1.
- L-Glutamate [periplasm] + H+ [periplasm] ⇌ L-Glutamate [cytosol] + H+ [cytosol]. L-glutamate transport via proton symport, reversible (periplasm), encoded by WP_073575877.1.
- ATP [cytosol] + H2O [cytosol] + Glycine betaine [periplasm] → ADP [cytosol] + Glycine betaine [cytosol] + H+ [cytosol] + Phosphate [cytosol]. Glycine betaine transport via ABC system (periplasm), encoded by WP_073575475.1 and WP_073575533.1 and WP_073577167.1.
- Glycine betaine [periplasm] + H+ [periplasm] → Glycine betaine [cytosol] + H+ [cytosol]. Glycine betaine transport via proton symport (periplasm), encoded by WP_083658671.1.
- Glycolate [periplasm] + H+ [periplasm] ⇌ Glycolate [cytosol] + H+ [cytosol]. Glycolate transport via proton symport, reversible (periplasm), encoded by WP_073577060.1.
- Glycolate [periplasm] + Sodium [periplasm] → Glycolate [cytosol] + Sodium [cytosol]. Glycolate transport via sodium symport (periplasm), encoded by WP_073578337.1.
- Glycerol [cytosol] ⇌ Glycerol [periplasm]. Glycerol transport via channel (periplasm), encoded by WP_073575445.1 (can also be spontaneous).
- H2O [periplasm] ⇌ H2O [cytosol]. H2O transport via diffusion (periplasm), spontaneous (no gene).
- H+ [periplasm] + Hexanoate (n-C6:0) [periplasm] ⇌ H+ [cytosol] + Hexanoate (n-C6:0) [cytosol]. Hexanoate transport via proton symport, reversible (periplasm), no gene assigned.
- ATP [cytosol] + H2O [cytosol] + L-Histidine [periplasm] → ADP [cytosol] + H+ [cytosol] + L-Histidine [cytosol] + Phosphate [cytosol]. L-histidine transport via ABC system (periplasm) (EC 3.6.3.21), encoded by (WP_073576095.1 and WP_073576153.1) or (WP_062402724.1 and WP_062402727.1 and WP_073576986.1 and WP_073577127.1 and WP_083658863.1).
- H+ [periplasm] + L-Histidine [periplasm] ⇌ H+ [cytosol] + L-Histidine [cytosol]. L-histidine reversible transport via proton symport (periplasm), encoded by WP_073574228.1.
- H+ [periplasm] + Isocitrate [periplasm] ⇌ H+ [cytosol] + Isocitrate [cytosol]. ICITt kt, encoded by WP_073577600.1 or WP_073578555.1.
- Myo-Inositol [periplasm] + Sodium [periplasm] → Myo-Inositol [cytosol] + Sodium [cytosol]. Na+/myo-inositol symporter (periplasm), encoded by WP_073574321.1.
- ATP [cytosol] + H2O [cytosol] + Isethionic acid [periplasm] → ADP [cytosol] + H+ [cytosol] + Isethionic acid [cytosol] + Phosphate [cytosol]. Isethionate transport via ABC system (periplasm), encoded by (WP_073574349.1 and WP_073574351.1 and WP_073577038.1) or (WP_073574352.1 and WP_073574353.1 and WP_083658087.1).
- Lactose [cytosol] + H+ [periplasm] → H+ [cytosol] + Lactose [periplasm]. Lactose transport via proton aniport (periplasm), encoded by WP_073577588.1.
- ATP [cytosol] + H2O [cytosol] + L-Leucine [periplasm] → ADP [cytosol] + H+ [cytosol] + L-Leucine [cytosol] + Phosphate [cytosol]. L-leucine transport via ABC system (periplasm), encoded by WP_062402724.1 and WP_062402727.1 and WP_073576986.1 and WP_073577127.1 and WP_083658863.1.
- H+ [periplasm] + L-Lactate [periplasm] ⇌ H+ [cytosol] + L-Lactate [cytosol]. L-lactate reversible transport via proton symport (periplasm), encoded by WP_073577060.1.
- 2 H+ [periplasm] + D-Malate [periplasm] → 2 H+ [cytosol] + D-Malate [cytosol]. D-Malate transport via proton symport (2 H) (periplasm), encoded by WP_073578126.1.
- 2 H+ [periplasm] + L-Malate [periplasm] → 2 H+ [cytosol] + L-Malate [cytosol]. Malate transport via proton symport (2 H) (periplasm), encoded by WP_073578126.1.
- ATP [cytosol] + H2O [cytosol] + Methanesulfonate [periplasm] → ADP [cytosol] + H+ [cytosol] + Methanesulfonate [cytosol] + Phosphate [cytosol]. Methanesulfonate transport via ABC system (periplasm), encoded by (WP_073574349.1 and WP_073574351.1 and WP_073577038.1) or (WP_073574352.1 and WP_073574353.1 and WP_083658087.1).
- 2 H+ [periplasm] + Oxaloacetate [periplasm] → 2 H+ [cytosol] + Oxaloacetate [cytosol]. Oxaloacetate transport via proton symport 2 H  periplasm, encoded by WP_073578126.1 or WP_083658878.1.
- 2 H+ [periplasm] + Orotate [periplasm] → 2 H+ [cytosol] + Orotate [cytosol]. Orotate transport via proton symport (2 H) (periplasm), encoded by WP_073578126.1.
- ATP [cytosol] + H2O [cytosol] + 1,2-didodecanoyl-sn-glycerol 3-phosphate [cytosol] → ADP [cytosol] + H+ [cytosol] + Phosphate [cytosol] + 1,2-didodecanoyl-sn-glycerol 3-phosphate [periplasm]. Phosphatidate transport via ABC system (n-C12:0, periplasm), encoded by WP_073575014.1 or WP_083658364.1.
- ATP [cytosol] + H2O [cytosol] + 1,2-ditetradecanoyl-sn-glycerol 3-phosphate [cytosol] → ADP [cytosol] + H+ [cytosol] + Phosphate [cytosol] + 1,2-ditetradecanoyl-sn-glycerol 3-phosphate [periplasm]. Phosphatidate transport via ABC system (n-C14:0, periplasm), encoded by WP_073575014.1 or WP_083658364.1.
- ATP [cytosol] + H2O [cytosol] + 1,2-ditetradec-7-enoyl-sn-glycerol 3-phosphate [cytosol] → ADP [cytosol] + H+ [cytosol] + Phosphate [cytosol] + 1,2-ditetradec-7-enoyl-sn-glycerol 3-phosphate [periplasm]. Phosphatidate transport via ABC system (n-C14:1, periplasm), encoded by WP_073575014.1 or WP_083658364.1.
- ATP [cytosol] + H2O [cytosol] + 1,2-dihexadecanoyl-sn-glycerol 3-phosphate [cytosol] → ADP [cytosol] + H+ [cytosol] + Phosphate [cytosol] + 1,2-dihexadecanoyl-sn-glycerol 3-phosphate [periplasm]. Phosphatidate transport via ABC system (n-C16:0, periplasm), encoded by WP_073575014.1 or WP_083658364.1.
- ATP [cytosol] + H2O [cytosol] + 1,2-dihexadec-9-enoyl-sn-glycerol 3-phosphate [cytosol] → ADP [cytosol] + H+ [cytosol] + Phosphate [cytosol] + 1,2-dihexadec-9-enoyl-sn-glycerol 3-phosphate [periplasm]. Phosphatidate transport via ABC system (n-C16:1, periplasm), encoded by WP_073575014.1 or WP_083658364.1.
- ATP [cytosol] + H2O [cytosol] + 1,2-dioctadec-11-enoyl-sn-glycerol 3-phosphate [cytosol] → ADP [cytosol] + H+ [cytosol] + Phosphate [cytosol] + 1,2-dioctadec-11-enoyl-sn-glycerol 3-phosphate [periplasm]. Phosphatidate transport via ABC system (n-C18:1, periplasm), encoded by WP_073575014.1 or WP_083658364.1.
- Sodium [periplasm] + Phenylacetic acid [periplasm] ⇌ Sodium [cytosol] + Phenylacetic acid [cytosol]. Phenylacetic acid transport via sodium symport MSF, encoded by WP_083658831.1.
- ATP [cytosol] + H2O [cytosol] + Phosphatidylethanolamine (didodecanoyl, n-C12:0) [cytosol] → ADP [cytosol] + H+ [cytosol] + Phosphate [cytosol] + Phosphatidylethanolamine (didodecanoyl, n-C12:0) [periplasm]. Phosphatidylethanolamine transport via ABC system (n-C12:0, periplasm), encoded by WP_073575014.1 or WP_083658364.1.
- ATP [cytosol] + H2O [cytosol] + Phosphatidylethanolamine (ditetradecanoyl, n-C14:0) [cytosol] → ADP [cytosol] + H+ [cytosol] + Phosphate [cytosol] + Phosphatidylethanolamine (ditetradecanoyl, n-C14:0) [periplasm]. Phosphatidylethanolamine transport via ABC system (n-C14:0, periplasm), encoded by WP_073575014.1 or WP_083658364.1.
- ATP [cytosol] + H2O [cytosol] + Phosphatidylethanolamine (ditetradec-7-enoyl, n-C14:1) [cytosol] → ADP [cytosol] + H+ [cytosol] + Phosphate [cytosol] + Phosphatidylethanolamine (ditetradec-7-enoyl, n-C14:1) [periplasm]. Phosphatidylethanolamine transport via ABC system (n-C14:1, periplasm), encoded by WP_073575014.1 or WP_083658364.1.
- ATP [cytosol] + H2O [cytosol] + Phosphatidylethanolamine (dihexadecanoyl, n-C16:0) [cytosol] → ADP [cytosol] + H+ [cytosol] + Phosphate [cytosol] + Phosphatidylethanolamine (dihexadecanoyl, n-C16:0) [periplasm]. Phosphatidylethanolamine transport via ABC system (n-C16:0, periplasm), encoded by WP_073575014.1 or WP_083658364.1.
- ATP [cytosol] + H2O [cytosol] + Phosphatidylethanolamine (dihexadec-9enoyl, n-C16:1) [cytosol] → ADP [cytosol] + H+ [cytosol] + Phosphate [cytosol] + Phosphatidylethanolamine (dihexadec-9enoyl, n-C16:1) [periplasm]. Phosphatidylethanolamine transport via ABC system (n-C16:1, periplasm), encoded by WP_073575014.1 or WP_083658364.1.
- ATP [cytosol] + H2O [cytosol] + Phosphatidylethanolamine (dioctadecanoyl, n-C18:0) [cytosol] → ADP [cytosol] + H+ [cytosol] + Phosphate [cytosol] + Phosphatidylethanolamine (dioctadecanoyl, n-C18:0) [periplasm]. Phosphatidylethanolamine transport via ABC system (n-C18:0, periplasm), encoded by WP_073575014.1 or WP_083658364.1.
- ATP [cytosol] + H2O [cytosol] + Phosphatidylethanolamine (dioctadec-11-enoyl, n-C18:1) [cytosol] → ADP [cytosol] + H+ [cytosol] + Phosphate [cytosol] + Phosphatidylethanolamine (dioctadec-11-enoyl, n-C18:1) [periplasm]. Phosphatidylethanolamine transport via ABC system (n-C18:1, periplasm), encoded by WP_073575014.1 or WP_083658364.1.
- ATP [cytosol] + H2O [cytosol] + Phosphatidylglycerol (didodecanoyl, n-C12:0) [cytosol] → ADP [cytosol] + H+ [cytosol] + Phosphate [cytosol] + Phosphatidylglycerol (didodecanoyl, n-C12:0) [periplasm]. Phosphatidylglycerol transport via ABC system (n-C12:0, periplasm), encoded by WP_073575014.1 or WP_083658364.1.
- ATP [cytosol] + H2O [cytosol] + Phosphatidylglycerol (ditetradecanoyl, n-C14:0) [cytosol] → ADP [cytosol] + H+ [cytosol] + Phosphate [cytosol] + Phosphatidylglycerol (ditetradecanoyl, n-C14:0) [periplasm]. Phosphatidylglycerol transport via ABC system (n-C14:0, periplasm), encoded by WP_073575014.1 or WP_083658364.1.
- ATP [cytosol] + H2O [cytosol] + Phosphatidylglycerol (ditetradec-7-enoyl, n-C14:1) [cytosol] → ADP [cytosol] + H+ [cytosol] + Phosphate [cytosol] + Phosphatidylglycerol (ditetradec-7-enoyl, n-C14:1) [periplasm]. Phosphatidylglycerol transport via ABC system (n-C14:1, periplasm), encoded by WP_073575014.1 or WP_083658364.1.
- ATP [cytosol] + H2O [cytosol] + Phosphatidylglycerol (dihexadecanoyl, n-C16:0) [cytosol] → ADP [cytosol] + H+ [cytosol] + Phosphate [cytosol] + Phosphatidylglycerol (dihexadecanoyl, n-C16:0) [periplasm]. Phosphatidylglycerol transport via ABC system (n-C16:0, periplasm), encoded by WP_073575014.1 or WP_083658364.1.
- ATP [cytosol] + H2O [cytosol] + Phosphatidylglycerol (dihexadec-9-enoyl, n-C16:1) [cytosol] → ADP [cytosol] + H+ [cytosol] + Phosphate [cytosol] + Phosphatidylglycerol (dihexadec-9-enoyl, n-C16:1) [periplasm]. Phosphatidylglycerol transport via ABC system (n-C16:1, periplasm), encoded by WP_073575014.1 or WP_083658364.1.
- ATP [cytosol] + H2O [cytosol] + Phosphatidylglycerol (dioctadecanoyl, n-C18:0) [cytosol] → ADP [cytosol] + H+ [cytosol] + Phosphate [cytosol] + Phosphatidylglycerol (dioctadecanoyl, n-C18:0) [periplasm]. Phosphatidylglycerol transport via ABC system (n-C18:0, periplasm), encoded by WP_073575014.1 or WP_083658364.1.
- ATP [cytosol] + H2O [cytosol] + Phosphatidylglycerol (dioctadec-11-enoyl, n-C18:1) [cytosol] → ADP [cytosol] + H+ [cytosol] + Phosphate [cytosol] + Phosphatidylglycerol (dioctadec-11-enoyl, n-C18:1) [periplasm]. Phosphatidylglycerol transport via ABC system (n-C18:1, periplasm), encoded by WP_073575014.1 or WP_083658364.1.
- ATP [cytosol] + H2O [cytosol] + Phosphatidylglycerophosphate (dihexadecanoyl, n-C16:0) [cytosol] → ADP [cytosol] + H+ [cytosol] + Phosphate [cytosol] + Phosphatidylglycerophosphate (dihexadecanoyl, n-C16:0) [periplasm]. Phosphatidylglycerophosphate transport via ABC system (n-C16:0, periplasm), encoded by WP_073575014.1 or WP_083658364.1.
- ATP [cytosol] + H2O [cytosol] + Protoheme [cytosol] → ADP [cytosol] + H+ [cytosol] + Phosphate [cytosol] + Protoheme [periplasm]. Protoheme transport via ABC system (periplasm) (EC 3.6.3.41), no gene assigned.
- H+ [periplasm] + L-Phenylalanine [periplasm] ⇌ H+ [cytosol] + L-Phenylalanine [cytosol]. L-phenylalanine reversible transport via proton symport (periplasm), encoded by WP_073574228.1.
- H2O [cytosol] + Diphosphate [cytosol] → 2 Phosphate [cytosol] + H+ [periplasm]. Inorganic diphosphatase (one proton translocation) (periplasm) (EC 3.6.1.1), encoded by WP_073575802.1.
- H+ [periplasm] + Propionate (n-C3:0) [periplasm] → H+ [cytosol] + Propionate (n-C3:0) [cytosol]. H+/Propionate symporter (periplasm), encoded by WP_073573759.1.
- Sodium [periplasm] + Propionate (n-C3:0) [periplasm] → Sodium [cytosol] + Propionate (n-C3:0) [cytosol]. Na+/Propionate symporter (periplasm), encoded by WP_073573759.1.
- ATP [cytosol] + H2O [cytosol] + L-Proline [periplasm] → ADP [cytosol] + H+ [cytosol] + Phosphate [cytosol] + L-Proline [cytosol]. L-proline transport via ABC system (periplasm), encoded by (WP_073575475.1 and WP_073575533.1 and WP_073577167.1) or (WP_062402724.1 and WP_062402727.1 and WP_073576986.1 and WP_073577127.1 and WP_083658863.1).
- H+ [periplasm] + L-Proline [periplasm] ⇌ H+ [cytosol] + L-Proline [cytosol]. L-proline reversible transport via proton symport (periplasm), encoded by WP_073574228.1 or WP_083658671.1.
- ATP [cytosol] + H2O [cytosol] + L-Prolinylglycine [periplasm] → ADP [cytosol] + H+ [cytosol] + Phosphate [cytosol] + L-Prolinylglycine [cytosol]. L-Prolinylglycine (Pro-Gly) transport via ABC system (periplasm), encoded by (WP_073574471.1 and WP_073574472.1 and WP_073574518.1 and WP_073575755.1 and WP_073575756.1) or (WP_073574471.1 and WP_073574472.1 and WP_073575755.1 and WP_073575756.1 and WP_073577728.1) or (WP_073574472.1 and WP_073574518.1 and WP_073575755.1 and WP_073575756.1 and WP_073575758.1) or (WP_073574472.1 and WP_073574518.1 and WP_073575755.1 and WP_073575756.1 and WP_073577729.1).
- H+ [periplasm] + Putrescine [periplasm] → H+ [cytosol] + Putrescine [cytosol]. Putrescine transport in via proton symport, encoded by WP_073573942.1 or WP_073574046.1.
- Sodium [periplasm] + Pyruvate [periplasm] → Sodium [cytosol] + Pyruvate [cytosol]. Pyruvate transport via sodium symport, encoded by WP_073573759.1.
- ATP [cytosol] + H2O [cytosol] + D-Ribose [periplasm] → ADP [cytosol] + H+ [cytosol] + Phosphate [cytosol] + D-Ribose [cytosol]. D-ribose transport via ABC system (periplasm) (EC 3.6.3.17), encoded by WP_073576401.1.
- ATP [cytosol] + H2O [cytosol] + Salmochelin-S4 [cytosol] → ADP [cytosol] + H+ [cytosol] + Phosphate [cytosol] + Salmochelin-S4 [periplasm]. Salmochelin S4 transport via ABC system periplasm, encoded by WP_083659176.1.
- H+ [periplasm] + L-Serine [periplasm] ⇌ H+ [cytosol] + L-Serine [cytosol]. L-serine reversible transport via proton symport (periplasm), no gene assigned.
- H+ [periplasm] + Shikimate [periplasm] → H+ [cytosol] + Shikimate [cytosol]. Shikimate transport in via proton symport (periplasm), encoded by WP_073573957.1 or WP_073577011.1.
- ATP [cytosol] + H2O [cytosol] + Sulfoacetate [periplasm] → ADP [cytosol] + H+ [cytosol] + Phosphate [cytosol] + Sulfoacetate [cytosol]. Sulfoacetate transport via ABC system (periplasm), encoded by (WP_073574349.1 and WP_073574351.1 and WP_073577038.1) or (WP_073574352.1 and WP_073574353.1 and WP_083658087.1).
- D-tartrate [periplasm] ⇌ D-tartrate [cytosol]. D Tartrate facilitated transport periplasm, no gene assigned.
- ATP [cytosol] + H2O [cytosol] + Taurine [periplasm] → ADP [cytosol] + H+ [cytosol] + Phosphate [cytosol] + Taurine [cytosol]. Taurine transport via ABC system (periplasm) (EC 3.6.3.36), encoded by (WP_073574349.1 and WP_073574351.1 and WP_073577038.1) or (WP_073574352.1 and WP_073574353.1 and WP_083658087.1).
- H+ [periplasm] + L-Tryptophan [periplasm] ⇌ H+ [cytosol] + L-Tryptophan [cytosol]. L-tryptophan reversible transport via proton symport (periplasm), encoded by WP_073574228.1.
- H+ [periplasm] + L-Tyrosine [periplasm] ⇌ H+ [cytosol] + L-Tyrosine [cytosol]. L-tyrosine reversible transport via proton symport (periplasm), encoded by WP_073574228.1.
- H+ [periplasm] + Uracil [periplasm] → H+ [cytosol] + Uracil [cytosol]. Uracil transport in via proton symport (periplasm), encoded by WP_073574561.1.
- Urea [periplasm] ⇌ Urea [cytosol]. Urea transport via facilitate diffusion (periplasm), encoded by WP_073575445.1.
- H+ [periplasm] + Uridine [periplasm] ⇌ H+ [cytosol] + Uridine [cytosol]. Uridine transport in via proton symport (periplasm), no gene assigned.
- H+ [periplasm] + Vanillate [periplasm] ⇌ H+ [cytosol] + Vanillate [cytosol]. Vanillateproton symport transport, encoded by WP_073577388.1.
- H+ [periplasm] + Vanillin [periplasm] ⇌ H+ [cytosol] + Vanillin [cytosol]. Vanillinproton symport transport, encoded by WP_073577388.1.
- L-Arabinose [periplasm] + H+ [periplasm] ⇌ L-Arabinose [cytosol] + H+ [cytosol]. L-arabinose transport via proton symport (periplasm), no gene assigned.
- L-Arabinose [cytosol] + H+ [periplasm] → H+ [cytosol] + L-Arabinose [periplasm]. L-arabinose transport via proton antiport (periplasm), encoded by WP_073577588.1.
- ATP [cytosol] + H2O [cytosol] + L-Arginine [periplasm] → ADP [cytosol] + L-Arginine [cytosol] + H+ [cytosol] + Phosphate [cytosol]. L-arginine transport via ABC system (periplasm) (EC 3.6.3.21), encoded by WP_073576095.1 and WP_073576153.1.
- L-Arginine [cytosol] + H+ [periplasm] → H+ [cytosol] + L-Arginine [periplasm]. L-arginine transport out via proton antiport (cytoplasm to periplasm), encoded by WP_083658184.1.
- H+ [periplasm] + Arsenate [periplasm] ⇌ Arsenate [cytosol] + H+ [cytosol]. Arsenate reversible transport via symport (periplasm), no gene assigned.
- Arsenate [cytosol] + Sodium [periplasm] → Sodium [cytosol] + Arsenate [periplasm]. Arsenate transporter via sodium antiport (periplasm), encoded by WP_073575143.1.
- Citrate [cytosol] + H+ [periplasm] → H+ [cytosol] + Citrate [periplasm]. Citrate transport out via proton antiport (periplasm), no gene assigned.
- Citrate [periplasm] + H+ [periplasm] → Citrate [cytosol] + H+ [cytosol]. CITt kt, encoded by WP_073577600.1 or WP_073578555.1.
- ATP [cytosol] + H2O [cytosol] + L-Cysteine [periplasm] → ADP [cytosol] + L-Cysteine [cytosol] + H+ [cytosol] + Phosphate [cytosol]. L-cysteine uptake via ABC system (periplasm) (EC 3.6.3.21), encoded by WP_073575309.1 and WP_073576153.1 and WP_073576722.1.
- L-Cysteine [cytosol] → L-Cysteine [periplasm]. L-cysteine export via facilitated transport, encoded by WP_073575294.1.
- ATP [cytosol] + Reduced glutathione [cytosol] + H2O [cytosol] → ADP [cytosol] + H+ [cytosol] + Phosphate [cytosol] + Reduced glutathione [periplasm]. Glutathione export via ABC system (cytoplasm to periplasm), encoded by WP_073574558.1.
- ATP [cytosol] + H2O [cytosol] + Reduced glutathione [periplasm] → ADP [cytosol] + Reduced glutathione [cytosol] + H+ [cytosol] + Phosphate [cytosol]. Reduced glutathione via ABC system (periplasm), encoded by (WP_073574457.1 and WP_073574519.1 and WP_073574520.1 and WP_073577728.1) or (WP_073574457.1 and WP_073574519.1 and WP_073576630.1 and WP_073577728.1).
- ATP [cytosol] + H2O [cytosol] + L-Lysine [periplasm] → ADP [cytosol] + H+ [cytosol] + L-Lysine [cytosol] + Phosphate [cytosol]. L-lysine transport via ABC system (periplasm) (EC 3.6.3.21), encoded by WP_073576095.1 and WP_073576153.1.
- L-Lysine [cytosol] + H+ [periplasm] → H+ [cytosol] + L-Lysine [periplasm]. L-lysine transport out via proton antiport (cytoplasm to periplasm), encoded by WP_073577066.1 or WP_083658184.1.
- H+ [periplasm] + Melibiose [periplasm] → H+ [cytosol] + Melibiose [cytosol]. Melibiose transport in via symport (periplasm), no gene assigned.
- Melibiose [cytosol] + H+ [periplasm] → H+ [cytosol] + Melibiose [periplasm]. Melibiose transport in via antiport (periplasm), encoded by WP_073577588.1.
- 2 H+ [periplasm] + Succinate [periplasm] → 2 H+ [cytosol] + Succinate [cytosol]. Succinate transport via proton symport (2 H) (periplasm), encoded by WP_073578126.1.
- Succinate [cytosol] + H+ [periplasm] → H+ [cytosol] + Succinate [periplasm]. Succinate transport out via proton antiport (periplasm), no gene assigned.
- L-Threonine [cytosol] + H+ [periplasm] → H+ [cytosol] + L-Threonine [periplasm]. L-threonine efflux transport via proton antiport (periplasm), encoded by WP_083658878.1.
- H+ [periplasm] + L-Threonine [periplasm] ⇌ H+ [cytosol] + L-Threonine [cytosol]. L-threonine reversible transport via proton symport (periplasm), no gene assigned.

Genes: WP_073574214.1, WP_073577230.1, WP_073578301.1, WP_083658462.1, WP_073576582.1, WP_073578206.1, WP_073578302.1, WP_073573759.1, WP_073578126.1, WP_073578337.1, WP_073574584.1, WP_073574471.1, WP_073574472.1, WP_073574518.1, WP_073575755.1, WP_073575756.1, WP_073577728.1, WP_073575758.1, WP_073577729.1, WP_083658508.1, WP_073577588.1, WP_073576095.1, WP_073576153.1, WP_083658184.1, WP_073575143.1, WP_083658912.1, WP_073575877.1, WP_073574349.1, WP_073574351.1, WP_073577038.1, WP_073574352.1, WP_073574353.1, WP_083658087.1, WP_083659168.1, WP_073575475.1, WP_073575533.1, WP_073577167.1, WP_083658940.1, WP_073577600.1, WP_073578555.1, WP_083658671.1, WP_073575309.1, WP_073576722.1, WP_073575294.1, WP_073578287.1, WP_073577060.1, WP_073577430.1, WP_083659176.1, WP_073577933.1, WP_062398519.1, WP_073576801.1, WP_073575542.1, WP_073575240.1, WP_073578399.1, WP_073577259.1, WP_073575445.1, WP_073574558.1, WP_073574457.1, WP_073574519.1, WP_073574520.1, WP_073576630.1, WP_062402724.1, WP_062402727.1, WP_073576986.1, WP_073577127.1, WP_083658863.1, WP_073574228.1, WP_073574321.1, WP_073577066.1, WP_083658878.1, WP_073575014.1, WP_083658364.1, WP_083658831.1, WP_073575802.1, WP_073573942.1, WP_073574046.1, WP_073576401.1, WP_073573957.1, WP_073577011.1, WP_073574561.1, WP_073577388.1